D-ribose degradation in Anopheles sinensis

Class: Carbohydrate metabolism. Proteins placed by automatic annotation (unreviewed entries).

Sub-pathway: D-ribose 5-phosphate from beta-D-ribopyranose
Step 2 of 2: ribokinase (EC 2.7.1.15). Genes: ASIC021860 (A0A084WTS6)
  D-ribose + ATP = D-ribose 5-phosphate + ADP + H(+) [RHEA:13697]
